Pathway: Arginine biosynthesis - Corynebacterium glucuronolyticum
KEGG pathway cglu00220
Organism: Corynebacterium glucuronolyticum (Prokaryotes > Bacteria > Actinomycetota > Corynebacterium)
Derived from the reference map by orthology, which does not show that the pathway is active here.
Class: Metabolism > Amino acid metabolism

Ornithine biosynthesis, glutamate => ornithine (module M00028, complete in this genome)
1) L-Glutamate => N-Acetyl-L-glutamate. Acetyl-CoA + L-Glutamate <=> CoA + N-Acetyl-L-glutamate (R00259, EC 2.3.1.1). Catalysed by glutamate N-acetyltransferase / amino-acid N-acetyltransferase: argJ (I6J20_02870).
2) N-Acetyl-L-glutamate => N-Acetyl-L-glutamate 5-phosphate. ATP + N-Acetyl-L-glutamate <=> ADP + N-Acetyl-L-glutamate 5-phosphate (R02649, EC 2.7.2.8). Catalysed by acetylglutamate kinase: argB (I6J20_02865).
3) N-Acetyl-L-glutamate 5-phosphate => N-Acetyl-L-glutamate 5-semialdehyde. N-Acetyl-L-glutamate 5-semialdehyde + Orthophosphate + NADP+ <=> N-Acetyl-L-glutamate 5-phosphate + NADPH + H+ (R03443, EC 1.2.1.38). Catalysed by N-acetyl-gamma-glutamyl-phosphate reductase: I6J20_02875.
4) N-Acetyl-L-glutamate 5-semialdehyde => N-Acetylornithine. N-Acetylornithine + 2-Oxoglutarate <=> N-Acetyl-L-glutamate 5-semialdehyde + L-Glutamate (R02283, EC 2.6.1.11). Catalysed by acetylornithine/N-succinyldiaminopimelate aminotransferase: I6J20_02860.
5) N-Acetylornithine <=> L-Ornithine. N-Acetylornithine + L-Glutamate <=> L-Ornithine + N-Acetyl-L-glutamate (R02282, EC 2.3.1.35). Catalysed by glutamate N-acetyltransferase / amino-acid N-acetyltransferase: argJ.

Arginine biosynthesis, ornithine => arginine (module M00844, complete in this genome)
1) Carbamoyl phosphate + L-Ornithine => L-Citrulline. Carbamoyl phosphate + L-Ornithine <=> Orthophosphate + L-Citrulline (R01398, EC 2.1.3.3). Catalysed by ornithine carbamoyltransferase: argF (I6J20_08545).
2) L-Citrulline + L-Aspartate => N-(L-Arginino)succinate. ATP + L-Citrulline + L-Aspartate <=> AMP + Diphosphate + N-(L-Arginino)succinate (R01954, EC 6.3.4.5). Catalysed by argininosuccinate synthase: I6J20_04160.
3) N-(L-Arginino)succinate => L-Arginine + Fumarate. N-(L-Arginino)succinate <=> Fumarate + L-Arginine (R01086, EC 4.3.2.1). Catalysed by argininosuccinate lyase: argH (I6J20_04140).

Ornithine-ammonia cycle (module M00978, partly present)
1) Ammonia => L-Glutamine. ATP + L-Glutamate + Ammonia <=> ADP + Orthophosphate + L-Glutamine (R00253, EC 6.3.1.2). Catalysed by glutamine synthetase: I6J20_01410, glnA (I6J20_01510).
2) L-Glutamine => Carbamoyl phosphate. 2 ATP + L-Glutamine + HCO3- + H2O <=> 2 ADP + Orthophosphate + L-Glutamate + Carbamoyl phosphate (R00575, EC 6.3.5.5). Catalysed by carbamoyl-phosphate synthase large subunit: carB (I6J20_03205); carbamoyl-phosphate synthase small subunit: carA (I6J20_03200).
3) Carbamoyl phosphate => L-Citrulline. Reaction R01398 (argF), as in step 1 of module M00844.
4) L-Citrulline => N-(L-Arginino)succinate. Reaction R01954 (I6J20_04160), as in step 2 of module M00844.
5) N-(L-Arginino)succinate => L-Arginine. Reaction R01086 (argH), as in step 3 of module M00844.
6) L-Arginine => CO2 + Ammonia. Reaction R13308. No gene is listed for this step.

Further reactions
- L-Glutamate <=> Ammonia. L-Glutamate + NADP+ + H2O <=> 2-Oxoglutarate + Ammonia + NADPH + H+ (R00248, EC 1.4.1.4). Catalysed by glutamate dehydrogenase (NADP+): gdhA (I6J20_02040).
- L-Glutamine => Ammonia. L-Glutamine + H2O <=> L-Glutamate + Ammonia (R00256, EC 3.5.1.2, 6.3.5.5). Catalysed by glutaminase: I6J20_01245; carbamoyl-phosphate synthase large subunit: carB; carbamoyl-phosphate synthase small subunit: carA.
- Urea => Ammonia + HCO3-. Urea + 2 H2O <=> HCO3- + 2 Ammonia (R13420, EC 3.5.1.5). Catalysed by urease subunit alpha: ureC (I6J20_04965); urease subunit beta: I6J20_04970; urease subunit gamma: I6J20_04975.
- 2-Oxoglutarate => L-Glutamate. L-Alanine + 2-Oxoglutarate <=> Pyruvate + L-Glutamate (R00258, EC 2.6.1.2). Catalysed by alanine-synthesizing transaminase: I6J20_11270.

Modules complete in this genome
- Ornithine biosynthesis, glutamate => ornithine (M00028)
- Arginine biosynthesis, ornithine => arginine (M00844)
